DUMP biosynthesis in Aminivibrio pyruvatiphilus

Class: Pyrimidine metabolism. Proteins placed by automatic annotation (unreviewed entries).

Sub-pathway: dUMP from dCTP (dUTP route)
Step 2 of 2: dUTP diphosphatase (EC 3.6.1.23). Genes: dut (C8D99_11781, A0A4R8M248)
  dUTP + H2O = dUMP + diphosphate + H(+) [RHEA:10248]
